A KEGG organism pathway
Organism: Neisseria dumasiana (Prokaryotes > Bacteria > Betaproteobacteria > Neisseria)
Derived from the reference map by orthology, which does not show that the pathway is active here.

## Reactions
* 1D-myo-Inositol 3-phosphate => myo-Inositol. 1D-myo-Inositol 3-phosphate + H2O <=> myo-Inositol + Orthophosphate (R01187, EC 3.1.3.25). Catalysed by myo-inositol-1(or 4)-monophosphatase: LVJ88_02695, LVJ88_10045.
* Inositol 1-phosphate => myo-Inositol. Inositol 1-phosphate + H2O <=> myo-Inositol + Orthophosphate (R01185, EC 3.1.3.25). Catalysed by myo-inositol-1(or 4)-monophosphatase: LVJ88_02695, LVJ88_10045.
* Glycerone phosphate => D-Glyceraldehyde 3-phosphate. D-Glyceraldehyde 3-phosphate <=> Glycerone phosphate (R01015, EC 5.3.1.1). Catalysed by triosephosphate isomerase (TIM): tpiA (LVJ88_08025).
* myo-Inositol 4-phosphate => myo-Inositol. myo-Inositol 4-phosphate + H2O <=> myo-Inositol + Orthophosphate (R01186, EC 3.1.3.25). Catalysed by myo-inositol-1(or 4)-monophosphatase: LVJ88_02695, LVJ88_10045.

This pathway is Inositol phosphate metabolism - Neisseria dumasiana.
KEGG pathway ndu00562
Class: Metabolism > Carbohydrate metabolism
